Organism: Vanilla planifolia
Source: MapMan bin assignment (PLAZA 5.0)

Genes assigned to this bin (1):
- HPP92_003530

MapMan bin: Cytoskeleton organisation > actin and tubulin folding > CCT chaperonin folding complex > subunit alpha (CCT1)
Identifier: 20.3.1.1
Parent bin: Cytoskeleton organisation > actin and tubulin folding > CCT chaperonin folding complex
